Glycine biosynthesis in Streptococcus cuniculi

Class: Amino-acid biosynthesis. Proteins placed by automatic annotation (unreviewed entries).

Sub-pathway: glycine from L-serine
Step 1 of 1: glycine hydroxymethyltransferase (EC 2.1.2.1). Genes: glyA (BU202_02095, A0A1Q8E9G0)
  (6R)-5,10-methylene-5,6,7,8-tetrahydrofolate + glycine + H2O = (6S)-5,6,7,8-tetrahydrofolate + L-serine [RHEA:15481]
